UDP-alpha-D-xylose biosynthesis in Kribbella caucasensis

Class: Nucleotide-sugar biosynthesis. Proteins placed by automatic annotation (unreviewed entries).

Other members. Genes: EV643_108293 (A0A4R6KDU4)
